Vesicle trafficking > multi-pathway trafficking regulation > target membrane fusion > SNARE membrane fusion complexes > Qb-type SNARE components > GOS-group component
Beta vulgaris subsp. vulgaris, MapMan bin assignment (MapMan store resource 534)

Identifier: 22.5.3.1.2.3
Parent bin: Vesicle trafficking > multi-pathway trafficking regulation > target membrane fusion > SNARE membrane fusion complexes > Qb-type SNARE components

Genes assigned to this bin (2):
- bv1_018720_ckug
- bv9_223240_wgen
